# Cellular respiration > oxidative phosphorylation > NADH dehydrogenase complex > non-core modules > alpha subcomplex > component NDUFA8

Organism: Medicago truncatula
Source: MapMan bin assignment (PLAZA 5.0)

Genes assigned to this bin (1):
- Medtr8g035900

Identifier: 2.4.1.4.1.7
Parent bin: Cellular respiration > oxidative phosphorylation > NADH dehydrogenase complex > non-core modules > alpha subcomplex
